Carbohydrate-active enzymes of one genome, by CAZy family (locus or protein name [GenBank protein]).
Glycoside Hydrolases (GH) in 26 proteins; GlycosylTransferases (GT) in 44 proteins; Polysaccharide Lyases (PL) in 1 proteins; Carbohydrate Esterases (CE) in 11 proteins; Auxiliary Activitys (AA) in 2 proteins; Carbohydrate-Binding Modules (CBM) in 15 proteins

GH4 (1): AOD65_26505 [ANR39402.1]
GH8 (1): AOD65_13195 [ANR36904.1]
GH13 (5): AOD65_20540 [ANR38288.1]; AOD65_06005 [ANR35586.1]; AOD65_03435 [ANR35122.1]; AOD65_17270 [ANR37658.1]; AOD65_02070 [ANR34877.1]
GH18 (1): AOD65_18720 [ANR37937.1]
GH18+CBM2 (1): AOD65_02140 [ANR34891.1]
GH23 (1): AOD65_08585 [ANR36067.1]
GH25 (3): AOD65_17045 [ANR37614.1]; AOD65_13825 [ANR37021.1]; AOD65_02625 [ANR34985.1]
GH32 (1): AOD65_04145 [ANR35237.1]
GH73 (1): AOD65_09105 [ANR36155.1]
GH113 (1): AOD65_16210 [ANR39770.1]
GH126 (1): AOD65_26575 [ANR39416.1]
GH170 (3): AOD65_04485 [ANR35303.1]; AOD65_04310 [ANR35269.1]; AOD65_04340 [ANR35275.1]
GHnc (1): AOD65_09830 [ANR36287.1]
GT1 (2): AOD65_10375 [ANR36387.1]; AOD65_13035 [ANR36874.1]
GT2 (8): AOD65_06255 [ANR35633.1]; AOD65_11290 [ANR36553.1]; AOD65_08525 (fragment) [ANR36058.1]; AOD65_27625 [ANR39620.1]; AOD65_27660 [ANR39627.1]; AOD65_08555 (fragment) [ANR36062.1]; AOD65_08150 [ANR35988.1]; AOD65_06275 [ANR35637.1]
GT2+GT2 (6): AOD65_17420 [ANR37686.1]; AOD65_14860 [ANR37214.1]; AOD65_02735 [ANR35006.1]; AOD65_02715 [ANR39688.1]; AOD65_14835 [ANR37210.1]; AOD65_14850 [ANR37213.1]
GT4 (7): AOD65_26855 [ANR39470.1]; AOD65_24325 [ANR39012.1]; AOD65_07885 [ANR35937.1]; AOD65_26840 (fragment) [ANR39467.1]; AOD65_08155 [ANR35989.1]; AOD65_26860 [ANR39471.1]; AOD65_27590 [ANR39613.1]
GT4+GT4 (1): AOD65_26835 (fragment) [ANR39466.1]
GT5 (1): AOD65_24840 [ANR39811.1]
GT26 (2): AOD65_27585 [ANR39612.1]; AOD65_14135 [ANR37078.1]
GT28 (3): AOD65_02755 [ANR35010.1]; AOD65_21735 [ANR38517.1]; AOD65_19675 [ANR39784.1]
GT35 (1): AOD65_24835 [ANR39110.1]
GT51 (6): AOD65_27355 [ANR39568.1]; AOD65_07960 [ANR35952.1]; AOD65_05585 [ANR35507.1]; AOD65_02995 [ANR35040.1]; AOD65_07480 [ANR35865.1]; AOD65_11620 [ANR36616.1]
GT119 (4): AOD65_19680 [ANR38123.1]; AOD65_20190 [ANR38221.1]; AOD65_21275 [ANR38427.1]; AOD65_06250 [ANR35632.1]
GT121 (1): AOD65_08145 [ANR35987.1]
GTnc (2): AOD65_17395 (fragment) [ANR37681.1]; AOD65_08540 [ANR36060.1]
PLnc (1): AOD65_26830 [ANR39465.1]
CE4 (9): AOD65_14475 [ANR37142.1]; AOD65_00810 [ANR34675.1]; AOD65_26480 [ANR39397.1]; AOD65_09790 [ANR36280.1]; AOD65_09855 [ANR36292.1]; AOD65_02335 [ANR34929.1]; AOD65_17880 [ANR37778.1]; AOD65_19150 [ANR38020.1]; AOD65_09195 [ANR36171.1]
CE9 (1): AOD65_20750 [ANR39790.1]
CE14 (1): AOD65_07880 [ANR35936.1]
AA10 (1): AOD65_13940 [ANR37042.1]
AA10+CBM5 (1): AOD65_13770 [ANR37012.1]
CBM34+GH13 (1): AOD65_20535 [ANR38287.1]
CBM41+CBM48+GH13 (1): AOD65_13455 [ANR36951.1]
CBM48+GH13 (1): AOD65_24855 [ANR39113.1]
CBM50 (4): AOD65_22785 [ANR38717.1]; AOD65_22620 [ANR38685.1]; AOD65_07605 [ANR35886.1]; AOD65_07640 [ANR35893.1]
CBM50+CBM50 (1): AOD65_18900 [ANR37973.1]
CBM50+CBM50+GH18 (1): AOD65_17830 [ANR37768.1]
CBM68+CBM48+GH13 (1): AOD65_24025 [ANR38954.1]
CBM92 (1): AOD65_16045 [ANR37431.1]

The entry described above is Bacillus anthracis PR07.